Vancomycin resistance - Candidatus Chlorohelix allophototropha
KEGG pathway call01502
Organism: Candidatus Chlorohelix allophototropha (Prokaryotes > Bacteria > Chloroflexota > Chlorohelix)
Projected from a reference pathway through KEGG orthologs, so not all of it need apply to this organism.
Class: Human Diseases > Drug resistance: antimicrobial

Genes:
* OZ401_002158: D-alanine--D-alanine ligase [K01921; EC 6.3.2.4]
* OZ401_002165: UDP-N-acetylmuramoyl-tripeptide--D-alanyl-D-alanine ligase [K01929; EC 6.3.2.10]
* mraY (OZ401_002164): phospho-N-acetylmuramoyl-pentapeptide-transferase [K01000; EC 2.7.8.13]
* murG (OZ401_000117): undecaprenyldiphospho-muramoylpentapeptide beta-N-acetylglucosaminyltransferase [K02563; EC 2.4.1.227]
